L-arginine degradation via ADI pathway in Isobaculum melis

Class: Amino-acid degradation. Proteins placed by automatic annotation (unreviewed entries).

Sub-pathway: carbamoyl phosphate from L-arginine
Step 1 of 2: arginine deiminase (EC 3.5.3.6). Genes: arcA (SAMN04488559_102104, A0A1H9QKN2)
  L-arginine + H2O = L-citrulline + NH4(+) [RHEA:19597]
